A KEGG organism pathway
Organism: Empedobacter stercoris (Prokaryotes > Bacteria > Bacteroidota > Empedobacter)
Genes are placed on KEGG's reference pathway by orthology. The organism may not use every step.

## Reaction sequence 1
1. L-Valine <=> 3-Methyl-2-oxobutanoic acid. L-Valine + 2-Oxoglutarate <=> 3-Methyl-2-oxobutanoic acid + L-Glutamate (R01214, EC 2.6.1.42). Catalysed by branched-chain amino acid aminotransferase: HNV03_05940, HNV03_09235.
2. 3-Methyl-2-oxobutanoic acid => 2-Dehydropantoate. 5,10-Methylenetetrahydrofolate + 3-Methyl-2-oxobutanoic acid + H2O <=> Tetrahydrofolate + 2-Dehydropantoate (R01226, EC 2.1.2.11). Catalysed by 3-methyl-2-oxobutanoate hydroxymethyltransferase: panB (HNV03_00240).
3. 2-Dehydropantoate <=> (R)-Pantoate. (R)-Pantoate + NADP+ <=> 2-Dehydropantoate + NADPH + H+ (R02472, EC 1.1.1.169). Catalysed by 2-dehydropantoate 2-reductase: HNV03_10685.
4. New starting compound: L-Aspartate => beta-Alanine. L-Aspartate <=> beta-Alanine + CO2 (R00489, EC 4.1.1.11). Catalysed by aspartate 1-decarboxylase: HNV03_12095.
5. (R)-Pantoate + beta-Alanine => Pantothenate. ATP + (R)-Pantoate + beta-Alanine <=> AMP + Diphosphate + Pantothenate (R02473, EC 6.3.2.1). Catalysed by pantoate--beta-alanine ligase: HNV03_12100.

## Reaction sequence 2
1. Pantothenate => D-4'-Phosphopantothenate. ATP + Pantothenate <=> ADP + D-4'-Phosphopantothenate (R03018, EC 2.7.1.33). Catalysed by type III pantothenate kinase: HNV03_12525.
2. D-4'-Phosphopantothenate => (R)-4'-Phosphopantothenoyl-L-cysteine. CTP + D-4'-Phosphopantothenate + L-Cysteine <=> CMP + Diphosphate + (R)-4'-Phosphopantothenoyl-L-cysteine (R04231, EC 6.3.2.5). Catalysed by phosphopantothenoylcysteine decarboxylase / phosphopantothenate---cysteine ligase: coaBC (HNV03_05305).
3. (R)-4'-Phosphopantothenoyl-L-cysteine => Pantetheine 4'-phosphate. (R)-4'-Phosphopantothenoyl-L-cysteine <=> Pantetheine 4'-phosphate + CO2 (R03269, EC 4.1.1.36). Catalysed by phosphopantothenoylcysteine decarboxylase / phosphopantothenate---cysteine ligase: coaBC.
4. Pantetheine 4'-phosphate <=> Dephospho-CoA. ATP + Pantetheine 4'-phosphate <=> Diphosphate + Dephospho-CoA (R03035, EC 2.7.7.3). Catalysed by pantetheine-phosphate adenylyltransferase: coaD (HNV03_08455).
5. Dephospho-CoA => CoA. ATP + Dephospho-CoA <=> ADP + CoA (R00130, EC 2.7.1.24). Catalysed by dephospho-CoA kinase: HNV03_00280.

## Further reactions
- 3-Aminopropanal => beta-Alanine. 3-Aminopropanal + NAD+ + H2O <=> beta-Alanine + NADH + H+ (R00904, EC 1.2.1.3). Catalysed by aldehyde dehydrogenase (NAD+): HNV03_04770.
- CoA + Apo-[acyl-carrier protein] => Acyl-carrier protein + Adenosine 3',5'-bisphosphate. CoA + Apo-[acyl-carrier protein] <=> Adenosine 3',5'-bisphosphate + Acyl-carrier protein (R01625, EC 2.7.8.-). Catalysed by 4'-phosphopantetheinyl transferase: HNV03_13410.
- Acyl-carrier protein => Pantetheine 4'-phosphate + Apo-[acyl-carrier protein]. Acyl-carrier protein + H2O <=> Pantetheine 4'-phosphate + Apo-[acyl-carrier protein] (R01623, EC 3.1.4.14). Catalysed by acyl carrier protein phosphodiesterase: HNV03_00365.
- Pantetheine => Pantetheine 4'-phosphate. ATP + Pantetheine <=> ADP + Pantetheine 4'-phosphate (R02971, EC 2.7.1.33). Catalysed by type III pantothenate kinase: HNV03_12525.
- N-((R)-Pantothenoyl)-L-cysteine => (R)-4'-Phosphopantothenoyl-L-cysteine. ATP + N-((R)-Pantothenoyl)-L-cysteine <=> ADP + (R)-4'-Phosphopantothenoyl-L-cysteine (R04391, EC 2.7.1.33). Catalysed by type III pantothenate kinase: HNV03_12525.

Name of this pathway: Pantothenate and CoA biosynthesis - Empedobacter stercoris
KEGG pathway este00770
Class: Metabolism > Metabolism of cofactors and vitamins

## Modules complete in this genome
- Pantothenate biosynthesis, valine/L-aspartate => pantothenate (M00119)
- Coenzyme A biosynthesis, pantothenate => CoA (M00120)
